Hypericibacter-adhaerens (paromita98/RECONSTRUCTION-OF-GENOME-SCALE-METABOLIC-MODEL): mevalonate degradation
Organism: Hypericibacter adhaerens
3 reactions and 2 genes.

1. (S)-3-hydroxy-3-methylglutaryl-CoA acetoacetate-lyase (acetyl-CoA-forming), EC 4.1.3.4
   HMG-CoA => Acetyl-CoA + Acetoacetate  (cytosol)
   Genes: NZ_CP042582_1_2126001_2126873

2. (R)-Mevalonate:NAD+ oxidoreductase (CoA-acetylating), EC 1.1.1.88
   2 H+ + 2 NADH + HMG-CoA => 2 NAD + CoA + Mevalonic acid  (cytosol)
   Genes: NZ_CP042582_1_617449_616190

3. 3-hydroxy-3-(4-methylpent-3-en-1-yl)glutaryl-CoA acetate-lyase (7-methyl-3-oxooct-6-enoyl-CoA-forming), EC 4.1.3.4
   3-Hydroxy-3-(4-methylpent-3-en-1-yl)glutaryl-CoA <=> Acetate + 7-Methyl-3-oxo-6-octenoyl-CoA  (cytosol)
   Genes: NZ_CP042582_1_2126001_2126873